Organism: Tropilaelaps mercedesae. Proteins placed by automatic annotation (unreviewed entries).

Member: L-serine-phosphatidylethanolamine phosphatidyltransferase (EC 2.7.8.29). Genes: BIW11_03502 (A0A1V9XKG2), BIW11_06860 (A0A1V9XWF1)
  a 1,2-diacyl-sn-glycero-3-phosphoethanolamine + L-serine = a 1,2-diacyl-sn-glycero-3-phospho-L-serine + ethanolamine [RHEA:27606]

Pathway: phosphatidylserine biosynthesis (phospholipid metabolism) in Tropilaelaps mercedesae.
